L-valine biosynthesis in Xanthobacter tagetidis

Class: Amino-acid biosynthesis. Proteins placed by automatic annotation (unreviewed entries).

Sub-pathway: L-valine from pyruvate
Step 1 of 4: acetolactate synthase (EC 2.2.1.6). Genes: D9R14_16090 (A0A3L7A642), ilvN (D9R14_16095, A0A3L7A6R1)
  2 pyruvate + H(+) = (2S)-2-acetolactate + CO2 [RHEA:25249]
Step 2 of 4: ketol-acid reductoisomerase (NADP(+)) (EC 1.1.1.86); ketol-acid reductoisomerase [NAD(P)(+)] (EC 1.1.1.383). Genes: ilvC (D9R14_16110, A0A3L7A742)
  (2R)-2,3-dihydroxy-3-methylbutanoate + NADP(+) = (2S)-2-acetolactate + NADPH + H(+) [RHEA:22068]
  (2R,3R)-2,3-dihydroxy-3-methylpentanoate + NADP(+) = (S)-2-ethyl-2-hydroxy-3-oxobutanoate + NADPH + H(+) [RHEA:13493]
Step 3 of 4: dihydroxy-acid dehydratase (EC 4.2.1.9). Genes: ilvD (D9R14_02755, A0A3L7AN43)
  (2R)-2,3-dihydroxy-3-methylbutanoate = 3-methyl-2-oxobutanoate + H2O [RHEA:24809]
  (2R,3R)-2,3-dihydroxy-3-methylpentanoate = (S)-3-methyl-2-oxopentanoate + H2O [RHEA:27694]
Step 4 of 4: branched-chain-amino-acid transaminase (EC 2.6.1.42). Genes: ilvE (D9R14_02235, A0A3L7AQ96)
  L-isoleucine + 2-oxoglutarate = (S)-3-methyl-2-oxopentanoate + L-glutamate [RHEA:24801]
  L-leucine + 2-oxoglutarate = 4-methyl-2-oxopentanoate + L-glutamate [RHEA:18321]
  L-valine + 2-oxoglutarate = 3-methyl-2-oxobutanoate + L-glutamate [RHEA:24813]
